A KEGG organism pathway
Organism: Lethenteron reissneri (Far Eastern brook lamprey) (Eukaryotes > Animals > other Vertebrates > Jawless fishes)
Genes are placed on KEGG's reference pathway by orthology. The organism may not use every step.

## Reaction sequence 1
(1) L-Tryptophan => L-Formylkynurenine. L-Tryptophan + Oxygen <=> L-Formylkynurenine (R00678, EC 1.13.11.11, 1.13.11.52). Catalysed by tryptophan 2,3-dioxygenase: TDO2 (133342861); indoleamine 2,3-dioxygenase: 133343387.
(2) L-Formylkynurenine => L-Kynurenine. L-Formylkynurenine + H2O <=> Formate + L-Kynurenine (R01959, EC 3.5.1.9). Catalysed by arylformamidase: AFMID (133341811).
(3) L-Kynurenine => 3-Hydroxy-L-kynurenine. L-Kynurenine + Oxygen + NADPH + H+ <=> 3-Hydroxy-L-kynurenine + NADP+ + H2O (R01960, EC 1.14.13.9). Catalysed by kynurenine 3-monooxygenase: KMO (133341425).
(4) 3-Hydroxy-L-kynurenine => 3-Hydroxyanthranilate. 3-Hydroxy-L-kynurenine + H2O <=> 3-Hydroxyanthranilate + L-Alanine (R02668, EC 3.7.1.3). Catalysed by kynureninase: KYNU (133358092).
(5) 3-Hydroxyanthranilate => 2-Amino-3-carboxymuconate semialdehyde. 3-Hydroxyanthranilate + Oxygen <=> 2-Amino-3-carboxymuconate semialdehyde (R02665, EC 1.13.11.6). Catalysed by 3-hydroxyanthranilate 3,4-dioxygenase: HAAO (133341446).
(6) 2-Amino-3-carboxymuconate semialdehyde => 2-Aminomuconate semialdehyde. 2-Amino-3-carboxymuconate semialdehyde <=> 2-Aminomuconate semialdehyde + CO2 (R04323, EC 4.1.1.45). Catalysed by aminocarboxymuconate-semialdehyde decarboxylase: ACMSD (133346210).
(7) 2-Aminomuconate semialdehyde => 2-Aminomuconate. 2-Aminomuconate semialdehyde + NAD+ + H2O <=> 2-Aminomuconate + H+ + NADH (R03889, EC 1.2.1.32). Catalysed by aminomuconate-semialdehyde dehydrogenase: ALDH8A1 (133349266).

## Reaction sequence 2
(1) L-Tryptophan => 5-Hydroxy-L-tryptophan. Tetrahydrobiopterin + L-Tryptophan + Oxygen <=> 5-Hydroxy-L-tryptophan + Dihydrobiopterin + H2O (R01814, EC 1.14.16.4). Catalysed by tryptophan 5-monooxygenase: 133347546, 133351366.
(2) 5-Hydroxy-L-tryptophan => Serotonin. 5-Hydroxy-L-tryptophan <=> Serotonin + CO2 (R02701, EC 4.1.1.28). Catalysed by aromatic-L-amino-acid/L-tryptophan decarboxylase: 133341636, 133341665.
(3) Serotonin => N-Acetylserotonin. Acetyl-CoA + Serotonin <=> CoA + N-Acetylserotonin (R02911, EC 2.3.1.87). Catalysed by arylalkylamine N-acetyltransferase: AANAT (133339092).
(4) N-Acetylserotonin => Melatonin. S-Adenosyl-L-methionine + N-Acetylserotonin <=> S-Adenosyl-L-homocysteine + Melatonin (R03130, EC 2.1.1.4). Catalysed by acetylserotonin O-methyltransferase: 133340963, 133342924.

## Further reactions
L-Tryptophan => Tryptamine. L-Tryptophan <=> Tryptamine + CO2 (R00685, EC 4.1.1.105, 4.1.1.28). Catalysed by aromatic-L-amino-acid/L-tryptophan decarboxylase: 133341636, 133341665.
3-Hydroxyanthranilate => Cinnavalininate. 2 3-Hydroxyanthranilate + 4 Oxygen <=> Cinnavalininate + 2 Superoxide + 2 Hydrogen peroxide + 2 H+ (R02670, EC 1.11.1.6). Catalysed by catalase: CAT (133347494).
Indole-3-acetaldehyde => Indole-3-acetate. Indole-3-acetaldehyde + NAD+ + H2O <=> Indole-3-acetate + NADH + H+ (R02678, EC 1.2.1.3). Catalysed by aldehyde dehydrogenase (NAD+): ALDH16A1 (133342108), 133348531; aldehyde dehydrogenase family 9 member A1: ALDH9A1 (133341845); aldehyde dehydrogenase family 7 member A1: ALDH7A1 (133343748).
L-Formylkynurenine => Formylanthranilate. L-Formylkynurenine + H2O <=> Formylanthranilate + L-Alanine (R03936, EC 3.7.1.3). Catalysed by kynureninase: KYNU.
Formylanthranilate => Anthranilate. Formylanthranilate + H2O <=> Formate + Anthranilate (R00988, EC 3.5.1.9). Catalysed by arylformamidase: AFMID.
L-Kynurenine => Anthranilate. L-Kynurenine + H2O <=> Anthranilate + L-Alanine (R00987, EC 3.7.1.3). Catalysed by kynureninase: KYNU.
L-Kynurenine => 4-(2-Aminophenyl)-2,4-dioxobutanoate. L-Kynurenine + 2-Oxoglutarate <=> 4-(2-Aminophenyl)-2,4-dioxobutanoate + L-Glutamate (R01956, EC 2.6.1.7). Catalysed by kynurenine/2-aminoadipate aminotransferase: AADAT (133347810).
3-Hydroxy-L-kynurenine => 4-(2-Amino-3-hydroxyphenyl)-2,4-dioxobutanoate. 3-Hydroxy-L-kynurenine + 2-Oxoglutarate <=> 4-(2-Amino-3-hydroxyphenyl)-2,4-dioxobutanoate + L-Glutamate (R04171, EC 2.6.1.7). Catalysed by kynurenine/2-aminoadipate aminotransferase: AADAT.
3-Hydroxykynurenamine => 4,8-Dihydroxyquinoline. 3-Hydroxykynurenamine + Oxygen <=> 4,8-Dihydroxyquinoline + Ammonia + Hydrogen peroxide (R04907, EC 1.4.3.4). Catalysed by monoamine oxidase: 133344693, 133347289.
2-Oxoadipate => Glutaryl-CoA. 2-Oxoadipate + CoA + NAD+ <=> Glutaryl-CoA + CO2 + NADH + H+ (R01933, EC 1.2.1.-). Catalysed by dihydrolipoyl dehydrogenase: DLD (133351773); 2-oxoglutarate dehydrogenase E2 component (dihydrolipoamide succinyltransferase): DLST (133356381); 2-oxoadipate dehydrogenase E1 component: DHTKD1 (133349361).
Glutaryl-CoA => Crotonoyl-CoA. Glutaryl-CoA + Electron-transferring flavoprotein <=> Crotonoyl-CoA + Reduced electron-transferring flavoprotein + CO2 (R02488, EC 1.3.8.6). Catalysed by glutaryl-CoA dehydrogenase: GCDH (133350227).
Crotonoyl-CoA => (S)-3-Hydroxybutanoyl-CoA. (S)-3-Hydroxybutanoyl-CoA <=> Crotonoyl-CoA + H2O (R03026, EC 4.2.1.17). Catalysed by enoyl-CoA hydratase: ECHS1 (133351811); enoyl-CoA hydratase / long-chain 3-hydroxyacyl-CoA dehydrogenase: HADHA (133353194).
(S)-3-Hydroxybutanoyl-CoA => Acetoacetyl-CoA. (S)-3-Hydroxybutanoyl-CoA + NAD+ <=> Acetoacetyl-CoA + NADH + H+ (R01975, EC 1.1.1.35). Catalysed by 3-hydroxyacyl-CoA dehydrogenase: HADH (133354476).
Acetoacetyl-CoA => Acetyl-CoA. 2 Acetyl-CoA <=> CoA + Acetoacetyl-CoA (R00238, EC 2.3.1.9). Catalysed by acetyl-CoA C-acetyltransferase: ACAT1 (133343732), 133360722, 133360809.
5-Hydroxy-L-tryptophan => 5-Hydroxy-N-formylkynurenine. 5-Hydroxy-L-tryptophan + Oxygen <=> 5-Hydroxy-N-formylkynurenine (R02702, EC 1.13.11.52). Catalysed by indoleamine 2,3-dioxygenase: 133343387.
5-Hydroxy-N-formylkynurenine => 5-Hydroxykynurenine. 5-Hydroxy-N-formylkynurenine + H2O <=> 5-Hydroxykynurenine + Formate (R04911, EC 3.5.1.9). Catalysed by arylformamidase: AFMID.
5-Hydroxykynurenine => 5-Hydroxykynurenamine. 5-Hydroxykynurenamine + CO2 <=> 5-Hydroxykynurenine (R04909, EC 4.1.1.28). Catalysed by aromatic-L-amino-acid/L-tryptophan decarboxylase: 133341636, 133341665.
5-Hydroxykynurenamine => 4,6-Dihydroxyquinoline. 5-Hydroxykynurenamine + H2O + Oxygen <=> 4,6-Dihydroxyquinoline + Ammonia + Hydrogen peroxide + H2O (R04908, EC 1.4.3.4). Catalysed by monoamine oxidase: 133344693, 133347289.
Serotonin => 5-Hydroxyindoleacetaldehyde. Serotonin + H2O + Oxygen <=> 5-Hydroxyindoleacetaldehyde + Ammonia + Hydrogen peroxide (R02908, EC 1.4.3.4). Catalysed by monoamine oxidase: 133344693, 133347289.
5-Hydroxyindoleacetaldehyde => 5-Hydroxyindoleacetate. 5-Hydroxyindoleacetaldehyde + NAD+ + H2O <=> 5-Hydroxyindoleacetate + H+ + NADH (R04903, EC 1.2.1.3). Catalysed by aldehyde dehydrogenase (NAD+): ALDH16A1, 133348531; aldehyde dehydrogenase family 9 member A1: ALDH9A1; aldehyde dehydrogenase family 7 member A1: ALDH7A1.
5-Hydroxyindoleacetate => 5-Methoxyindoleacetate. S-Adenosyl-L-methionine + 5-Hydroxyindoleacetate <=> S-Adenosyl-L-homocysteine + 5-Methoxyindoleacetate (R04905, EC 2.1.1.4). Catalysed by acetylserotonin O-methyltransferase: 133340963, 133342924.
Serotonin => Formyl-5-hydroxykynurenamine. Serotonin + Oxygen <=> Formyl-5-hydroxykynurenamine (R02909, EC 1.13.11.52). Catalysed by indoleamine 2,3-dioxygenase: 133343387.
Melatonin => Formyl-N-acetyl-5-methoxykynurenamine. Melatonin + Oxygen <=> Formyl-N-acetyl-5-methoxykynurenamine (R03628, EC 1.13.11.52). Catalysed by indoleamine 2,3-dioxygenase: 133343387.
Melatonin => 6-Hydroxymelatonin. Melatonin + [Reduced NADPH---hemoprotein reductase] + Oxygen <=> 6-Hydroxymelatonin + [Oxidized NADPH---hemoprotein reductase] + H2O (R03629, EC 1.14.14.1). Catalysed by cytochrome P450 family 1 subfamily B1: 133339223, 133347278, 133352819.
Tryptamine => Indole-3-acetaldehyde. Tryptamine + H2O + Oxygen <=> Indole-3-acetaldehyde + Ammonia + Hydrogen peroxide (R02173, EC 1.4.3.22, 1.4.3.4). Catalysed by monoamine oxidase: 133344693, 133347289; diamine oxidase: 133345887, 133345892, 133345893.

This pathway is Tryptophan metabolism - Lethenteron reissneri (Far Eastern brook lamprey).
KEGG pathway lrj00380
Class: Metabolism > Amino acid metabolism

## Modules complete in this genome
Melatonin biosynthesis, animals, tryptophan => serotonin => melatonin (M00037)
Tryptophan metabolism, tryptophan => kynurenine => 2-aminomuconate (M00038)
NAD biosynthesis, tryptophan => quinolinate => NAD (M00912)
